WNT2
Organism: Homo sapiens
Modification: phosphorylation
Evidence: text mining, prediction, high-throughput screens or automatic expansion of pathway diagrams; not curated as such by hand; the effect may be indirect
Protein name: Protein Wnt-2

Proteins and sites reported downstream:
- STAT3: Tyr705 [REACH; PMID 32766155]